One subsystem of EMBL GEMs Thermosipho africanus TCF52B, a genome-scale metabolic model of Thermosipho africanus TCF52B: 4 reactions and 3 genes.
The model file names no subsystems; reactions are grouped by the subsystem or pathway that their identifiers have in BiGG, VMH, KEGG or MetaCyc, so a group may be only a fragment of its pathway.

reaction | equation | compartment | EC | gene rule | PMID
Hydroxyacylglutathione hydrolase | H2O + (R)-S-Lactoylglutathione => Reduced glutathione + H+ + D-Lactate | cytosol | 3.1.2.6 | WP_012579786.1 | -
Lacaldehyde reductase (R-propane-1,2-diol forming) | H+ + D-Lactaldehyde + NADH <=> (R)-Propane-1,2-diol + NAD+ | cytosol | 1.1.1.77 | - | -
Methylglyoxal synthase | Dihydroxyacetone phosphate => Methylglyoxal + Phosphate | cytosol | 4.2.3.3 | WP_004101725.1 (can also be spontaneous) | -
Aldose reductase (methylglyoxal) | H+ + Methylglyoxal + NADPH => Acetol + NADP+ | cytosol | 1.1.1.- | WP_004104097.1 | -

Genes: WP_004104097.1, WP_012579786.1, WP_004101725.1

Subsystem: Methylglyoxal Metabolism